# Redox homeostasis > thiol-based redox regulation > peroxiredoxin activities > typical 2-Cys peroxiredoxin (2-CysPrx)

Organism: Calamus simplicifolius
Source: MapMan bin assignment (PLAZA 5.0)

Genes assigned to this bin (2):
- CALSI_Maker00034564
- CALSI_Maker00041978

Identifier: 10.4.2.1
Parent bin: Redox homeostasis > thiol-based redox regulation > peroxiredoxin activities
